Dioxin degradation in Collimonas fungivorans (strain Ter331)
Subsystem of Path2Models BMID000000142025, a genome-scale metabolic model of Collimonas fungivorans (strain Ter331). It holds 8 reactions and 10 genes.
The model assigns no subsystems; reactions are grouped by the KEGG pathway of their KEGG reaction, so a group may be only a fragment of its pathway. Arrows are two-way because the pipeline did not curate directions.

- H(+) + NADH(2-) + biphenyl + dioxygen ⇌ (1S,2R)-3-phenylcyclohexa-3,5-diene-1,2-diol + NAD(+) in the intracellular. biphenyl,NADH2:oxygen oxidoreductase (2,3-hydroxylating) (EC 1.14.12.18), encoded by CFU_0344 or CFU_0345.
- H(+) + biphenyl + dioxygen + NADPH ⇌ (1S,2R)-3-phenylcyclohexa-3,5-diene-1,2-diol + NADP(+) in the intracellular. biphenyl,NADH:oxygen oxidoreductase (2,3-hydroxylating) (EC 1.14.12.18), encoded by CFU_0344 or CFU_0345.
- H(+) + dioxygen + NADPH + 4-chlorobiphenyl ⇌ NADP(+) + (1S,2R)-3-(4-chlorophenyl)cyclohexa-3,5-diene-1,2-diol in the intracellular. R05262 (EC 1.14.12.18), encoded by CFU_0344 or CFU_0345.
- H(+) + NADH(2-) + dioxygen + 4-chlorobiphenyl ⇌ (1S,2R)-3-(4-chlorophenyl)cyclohexa-3,5-diene-1,2-diol + NAD(+) in the intracellular. biphenyl,NADH:oxygen oxidoreductase (2,3-hydroxylating) (EC 1.14.12.18), encoded by CFU_0344 or CFU_0345.
- H(+) + NADH(2-) + acetyl-CoA(4-) ⇌ CoA + acetaldehyde + NAD(+) in the intracellular. acetaldehyde:NAD+ oxidoreductase (CoA-acetylating) (EC 1.2.1.10), encoded by MetaCyc_GJNH_640_MONOMER.
- pyruvate + acetaldehyde ⇌ 4-hydroxy-2-oxopentanoate in the intracellular. 4-hydroxy-2-oxopentanoate pyruvate-lyase (acetaldehyde-forming) (EC 4.1.3.39), encoded by MetaCyc_GJNH_1277_MONOMER.
- H2O + 2-Hydroxy-2,4-pentadienoate ⇌ 4-hydroxy-2-oxopentanoate in the intracellular. R02601 (EC 4.2.1.-, 4.2.1.80), encoded by MetaCyc_GJNH_48_MONOMER or MetaCyc_GJNH_197_MONOMER.
- (3E)-2-oxohex-3-enedioate ⇌ (3E)-2-oxohex-3-enedioate in the intracellular. R03966 (EC 5.3.2.-, 5.3.2.6), encoded by CFU_0092 or CFU_3189 or CFU_3452 or CFU_4133.